MapMan bin: RNA processing > pre-mRNA splicing > U12-type-intron-specific minor spliceosome > U11 small nuclear ribonucleoprotein particle (snRNP) > protein factor (U11-35K)
Species: Brassica rapa
Database: MapMan bin assignment (PLAZA 5.0)
Identifier: 16.2.4.1.1
Parent bin: RNA processing > pre-mRNA splicing > U12-type-intron-specific minor spliceosome > U11 small nuclear ribonucleoprotein particle (snRNP)

Genes assigned to this bin (1):
- BraA03t11631Z
